Molybdopterin biosynthesis in Granulicella tundricola MP5ACTX9

Class: Cofactor biosynthesis. Proteins placed by automatic annotation (unreviewed entries).

Member: molybdopterin adenylyltransferase (EC 2.7.7.75). Genes: AciX9_3605 (E8X4W9)
  molybdopterin + ATP + H(+) = adenylyl-molybdopterin + diphosphate [RHEA:31331]
Member: molybdopterin molybdotransferase (EC 2.10.1.1). Genes: AciX9_0833 (E8X135)
  adenylyl-molybdopterin + molybdate = Mo-molybdopterin + AMP + H(+) [RHEA:35047]
Member: GTP 3',8-cyclase (EC 4.1.99.22). Genes: moaA (AciX9_0546, E8WYM0)
  GTP + AH2 + S-adenosyl-L-methionine = (8S)-3',8-cyclo-7,8-dihydroguanosine 5'-triphosphate + 5'-deoxyadenosine + L-methionine + A + H(+) [RHEA:49576]
Member: cyclic pyranopterin monophosphate synthase (EC 4.6.1.17). Genes: AciX9_0832 (E8X134)
  (8S)-3',8-cyclo-7,8-dihydroguanosine 5'-triphosphate = cyclic pyranopterin phosphate + diphosphate [RHEA:49580]
Other members. Genes: AciX9_2634 (E8WWJ5)
